Fatty acid beta-oxidation in Paenibacillus pasadenensis

Class: Lipid metabolism. Proteins placed by automatic annotation (unreviewed entries).

Member: 3-hydroxyacyl-CoA dehydrogenase (EC 1.1.1.35). Genes: B8V81_4432 (A0A2N5N6M2)
  a (3S)-3-hydroxyacyl-CoA + NAD(+) = a 3-oxoacyl-CoA + NADH + H(+) [RHEA:22432]
